# Viral life cycle - HIV-1 - Aspergillus fischeri
KEGG pathway nfi03250
Organism: Aspergillus fischeri (Eukaryotes > Fungi > Ascomycetes > Eurotiomycetes)
The steps and any description are KEGG's general ones. This genome's genes are matched to them by orthology.
Class: Genetic Information Processing > Information processing in viruses

## Interactions and regulation (reference wiring, genes placed by orthology)
NFIA_081460 [HGS] binds NFIA_062930 [TSG101].
NFIA_040980 [RAN]/NFIA_059220 [RAN] binds NFIA_016940 [XPO1].

## Genes
NFIA_084160: peptidyl-prolyl cis/trans isomerase [K09578; EC 5.2.1.8]
NFIA_092140: SWI-SNF complex subunit (Snf5), putative [K11648]
NFIA_027210: mRNA transport regulator (Mtr10), putative [K15436]
NFIA_103660: histone acetyltransferase (Gcn5), putative [K06062; EC 2.3.1.48]
NFIA_105670: conserved hypothetical protein [K15183]
NFIA_036420: transcriptional elongation protein Spt4, putative [K15171]
NFIA_107670: transcription initiation protein spt5 [K15172]
NFIA_016940: exportin KapK [K14290]
NFIA_040980: RAN small monomeric GTPase (Ran), putative [K07936]
NFIA_059220: GTP-binding nuclear protein Ran, putative [K07936]
NFIA_081460: vacuolar sorting-associated protein (Vps27), putative [K12182]
NFIA_062930: endosomal sorting complex protein TSG101, putative [K12183]
NFIA_016420: SNF7 family protein [K12195]
NFIA_018280: SNF7 family protein [K12194]
NFIA_109750: pH signal transduction protein PalA, putative [K12200]
NFIA_067780: vacuolar sorting ATPase Vps4, putative [K12196]
